# DNA replication - Ogataea parapolymorpha
KEGG pathway opa03030
Organism: Ogataea parapolymorpha (Eukaryotes > Fungi > Ascomycetes > Pichiomycetes)
Projected from a reference pathway through KEGG orthologs, so not all of it need apply to this organism.
Class: Genetic Information Processing > Replication and repair

Genes:
- HPODL_01970: ribonuclease HI [K03469; EC 3.1.26.4]
- HPODL_01971: ribonuclease HI [K03469; EC 3.1.26.4]
- HPODL_00221: Subunit of heterotrimeric Replication Protein A (RPA) [K07466]
- HPODL_04911: Proliferating cell nuclear antigen [K04802]
- HPODL_02145: hypothetical protein [K10742; EC 5.6.2.3, 3.1.-.-]
- HPODL_01136: Flap endonuclease 1 [K04799; EC 3.1.-.-]
- HPODL_04991: DNA ligase 1 [K10747; EC 6.5.1.1, 6.5.1.6, 6.5.1.7]
- HPODL_02887: DNA polymerase alpha catalytic subunit A [K02320; EC 2.7.7.7]
- HPODL_04277: B subunit of DNA polymerase alpha-primase complex [K02321]
- HPODL_00382: DNA primase small subunit [K02684; EC 2.7.7.102]
- HPODL_03502: DNA primase large subunit [K02685]
- HPODL_04232: DNA polymerase delta catalytic subunit [K02327; EC 2.7.7.7]
- HPODL_01067: DNA polymerase III (delta) subunit, essential for cell viability [K02328]
- HPODL_02424: hypothetical protein [K03504]
- HPODL_02497: DNA polymerase epsilon catalytic subunit A [K02324; EC 2.7.7.7]
- HPODL_01201: DNA polymerase epsilon subunit 2 [K02325; EC 2.7.7.7]
- HPODL_03329: DNA polymerase epsilon subunit 3 [K02326; EC 2.7.7.7]
- HPODL_03599: DNA polymerase epsilon subunit C [K03506; EC 2.7.7.7]
- HPODL_03181: DNA replication licensing factor MCM2 [K02540; EC 5.6.2.3]
- HPODL_04438: DNA replication licensing factor mcm3 [K02541; EC 5.6.2.3]
- HPODL_00647: DNA replication licensing factor MCM4 [K02212; EC 5.6.2.3]
- HPODL_03794: DNA replication licensing factor mcm5 [K02209; EC 5.6.2.3]
- HPODL_04666: DNA replication licensing factor mcm6 [K02542; EC 5.6.2.3]
- HPODL_01197: DNA replication licensing factor MCM7 [K02210; EC 5.6.2.3]
- HPODL_03073: Replication factor A protein 2 [K10739]
- HPODL_03882: hypothetical protein [K10740]
- HPODL_01204: Replication factor C subunit 1 [K10754]
- HPODL_03600: Replication factor C subunit 2 [K10755]
- HPODL_01108: Replication factor C subunit 4 [K10755]
- HPODL_04729: Replication factor C subunit 5 [K10756]
- HPODL_02081: Replication factor C subunit 3 [K10756]
- HPODL_01937: F0F1-type ATP synthase, epsilon subunit (mitochondrial delta subunit) [K10743; EC 3.1.26.4]
- HPODL_03442: hypothetical protein [K10745]
